Ligand: FGF16
Organism: Equus caballus

Receptors in cell-cell communication lists:
FGFR1: listed by ConnectomeDB2025; inferred from the human pair; PMID 16597617
FGFR2: listed by ConnectomeDB2025; inferred from the human pair; PMID 15621532, 16597617
FGFR3: listed by ConnectomeDB2025; inferred from the human pair; PMID 16597617
FGFR4: listed by ConnectomeDB2025; inferred from the human pair; PMID 16597617